Spermidine biosynthesis in Marinobacter flavimaris

Class: Amine and polyamine biosynthesis. Proteins placed by automatic annotation (unreviewed entries).

Sub-pathway: spermidine from putrescine
Step 1 of 1: spermidine synthase (EC 2.5.1.16). Genes: speE (DXI23_17790, A0A3D8GZB7)
  S-adenosyl 3-(methylsulfanyl)propylamine + putrescine = S-methyl-5'-thioadenosine + spermidine + H(+) [RHEA:12721]
